EMBL GEMs Afipia broomeae ATCC 49717: Cysteine Metabolism
Organism: Afipia broomeae ATCC 49717
10 reactions and 22 genes.
The model file names no subsystems; reactions are grouped by the subsystem or pathway that their identifiers have in BiGG, VMH, KEGG or MetaCyc, so a group may be only a fragment of its pathway.

reaction | equation | compartment | EC | gene rule | PMID
Alanyl aminopeptidase (cys-gly) | Cys-Gly + H2O → L-Cysteine + Glycine | cytosol | 3.4.13.18 | WP_006020290.1 or WP_006020407.1 or WP_006022743.1 | -
Cysteine Desulfhydrase | L-Cysteine + H2O → Hydrogen sulfide + Ammonium + Pyruvate | cytosol | 4.4.1.8 | WP_006020505.1 | -
Cysteine synthase | O-Acetyl-L-serine + Hydrogen sulfide → Acetate + L-Cysteine + H+ | cytosol | 2.5.1.65 | WP_006019479.1 or WP_006019690.1 or WP_006020510.1 or WP_006020636.1 | -
Sulfate adenyltransferase | ATP + GTP + H2O + Sulfate → Adenosine 5'-phosphosulfate + GDP + Phosphate + Diphosphate | cytosol | 2.7.7.4 | WP_006021070.1 or (WP_006022697.1 and WP_024920522.1) | -
Adenylyl-sulfate kinase | Adenosine 5'-phosphosulfate + ATP → ADP + H+ + 3'-Phosphoadenylyl sulfate | cytosol | 2.7.1.25 | - | -
Phosphoadenylyl-sulfate reductase (thioredoxin) | 3'-Phosphoadenylyl sulfate + Reduced thioredoxin → 2 H+ + Adenosine 3',5'-bisphosphate + Sulfite + Oxidized thioredoxin | cytosol | 1.8.4.8 | WP_006023502.1 or WP_006023620.1 or WP_085947418.1 | -
3',5'-bisphosphate nucleotidase | H2O + Adenosine 3',5'-bisphosphate → AMP + Phosphate | cytosol | 3.1.3.7 | WP_006020670.1 or WP_006021890.1 or WP_006022220.1 | -
Phosphoadenylyl-sulfate reductase (glutaredoxin) | Glutaredoxin (reduced) + 3'-Phosphoadenylyl sulfate → Glutaredoxin (oxidized) + 2 H+ + Adenosine 3',5'-bisphosphate + Sulfite | cytosol | 1.8.4.8 | WP_006021337.1 or WP_006022441.1 | -
Serine O-acetyltransferase | Acetyl-CoA + L-Serine ⇌ O-Acetyl-L-serine + Coenzyme A | cytosol | 2.3.1.30 | WP_006020412.1 or WP_006021248.1 | -
O-acetyl-L-serine sulfhydrylase | O-Acetyl-L-serine + Thiosulfate → Acetate + S-Sulfo-L-cysteine | cytosol | 2.5.1.47 | WP_006021879.1 | -

Genes: WP_006020290.1, WP_006020407.1, WP_006022743.1, WP_006020670.1, WP_006021890.1, WP_006022220.1, WP_006020505.1, WP_006019479.1, WP_006019690.1, WP_006020510.1, WP_006020636.1, WP_006023502.1, WP_006023620.1, WP_085947418.1, WP_006021337.1, WP_006022441.1, WP_006021070.1, WP_006022697.1, WP_024920522.1, WP_006020412.1, WP_006021248.1, WP_006021879.1